Carbohydrate metabolism > nucleotide sugar biosynthesis > nucleotide rhamnose biosynthesis > dTDP-rhamnose synthase (NRS-ER)
Fragaria vesca, MapMan bin assignment (PLAZA 5.0)

Identifier: 3.13.6.2
Parent bin: Carbohydrate metabolism > nucleotide sugar biosynthesis > nucleotide rhamnose biosynthesis

Genes assigned to this bin (1):
- FvH4_5g01300
